Organism: Arachnia propionica. Proteins placed by automatic annotation (unreviewed entries).

Sub-pathway: (S)-dihydroorotate from bicarbonate
Step 1 of 3: carbamoyl-phosphate synthase (glutamine-hydrolyzing) (EC 6.3.5.5); glutaminase (EC 3.5.1.2). Genes: carA (NCTC12967_01584, A0A3N4D398)
  hydrogencarbonate + L-glutamine + 2 ATP + H2O = carbamoyl phosphate + L-glutamate + 2 ADP + phosphate + 2 H(+) [RHEA:18633]
  L-glutamine + H2O = L-glutamate + NH4(+) [RHEA:15889]
Step 1 of 3: carbamoyl-phosphate synthase (glutamine-hydrolyzing) (EC 6.3.5.5); carbamoyl-phosphate synthase (ammonia) (EC 6.3.4.16). Genes: carB (NCTC12967_01583, A0A3S4Y7C3)
  hydrogencarbonate + L-glutamine + 2 ATP + H2O = carbamoyl phosphate + L-glutamate + 2 ADP + phosphate + 2 H(+) [RHEA:18633]
  hydrogencarbonate + NH4(+) + 2 ATP = carbamoyl phosphate + 2 ADP + phosphate + 2 H(+) [RHEA:18029]
Step 2 of 3: aspartate carbamoyltransferase (EC 2.1.3.2). Genes: pyrB (NCTC12967_01816, A0A3N4D2J8)
  carbamoyl phosphate + L-aspartate = N-carbamoyl-L-aspartate + phosphate + H(+) [RHEA:20013]
Step 3 of 3: dihydroorotase (EC 3.5.2.3). Genes: pyrC (NCTC12967_01817, A0A3N4D846)
  (S)-dihydroorotate + H2O = N-carbamoyl-L-aspartate + H(+) [RHEA:24296]

Sub-pathway: orotate from (S)-dihydroorotate (quinone route)
Step 1 of 1: dihydroorotate dehydrogenase (quinone) (EC 1.3.5.2). Genes: pyrD (NCTC12967_01582, A0A3N4CU16)
  (S)-dihydroorotate + a quinone = orotate + a quinol [RHEA:30187]

Sub-pathway: UMP from orotate
Step 1 of 2: orotate phosphoribosyltransferase (EC 2.4.2.10). Genes: pyrE (NCTC12967_00866, A0A3N4CY55)
  orotidine 5'-phosphate + diphosphate = orotate + 5-phospho-alpha-D-ribose 1-diphosphate [RHEA:10380]
Step 2 of 2: orotidine-5'-phosphate decarboxylase (EC 4.1.1.23). Genes: NCTC12967_01581 (A0A3N4DIQ1)
  orotidine 5'-phosphate + H(+) = UMP + CO2 [RHEA:11596]

Not placed at a step:
Other members. Genes: preA (NCTC12967_00718, A0A448MWI8)

Pathway: UMP biosynthesis via de novo pathway (pyrimidine metabolism) in Arachnia propionica.
